A KEGG organism pathway
Organism: Thalassotalea nanhaiensis (Prokaryotes > Bacteria > other Gammaproteobacteria > Thalassotalea)
The steps and any description are KEGG's general ones. This genome's genes are matched to them by orthology.
Only part of this genome's gene assignments is listed here.

Reaction sequence 1 (genes listed for only part of it):
1. L-Aspartate => 4-Phospho-L-aspartate. ATP + L-Aspartate <=> ADP + 4-Phospho-L-aspartate (R00480, EC 2.7.2.4). Catalysed by aspartate kinase: lysC (RI845_10400); bifunctional aspartokinase / homoserine dehydrogenase 1: thrA (RI845_15210); bifunctional aspartokinase / homoserine dehydrogenase 2: metL (RI845_01220).
2. 4-Phospho-L-aspartate => L-Aspartate 4-semialdehyde. Reaction R02291.
3. L-Aspartate 4-semialdehyde => (2S,4S)-4-Hydroxy-2,3,4,5-tetrahydrodipicolinate. L-Aspartate 4-semialdehyde + Pyruvate <=> (2S,4S)-4-Hydroxy-2,3,4,5-tetrahydrodipicolinate + H2O (R10147, EC 4.3.3.7). Catalysed by 4-hydroxy-tetrahydrodipicolinate synthase: dapA (RI845_03840), dapA (RI845_16680).
4. (2S,4S)-4-Hydroxy-2,3,4,5-tetrahydrodipicolinate => 2,3,4,5-Tetrahydrodipicolinate. 2,3,4,5-Tetrahydrodipicolinate + NAD+ + H2O <=> (2S,4S)-4-Hydroxy-2,3,4,5-tetrahydrodipicolinate + NADH + H+ (R04198, EC 1.17.1.8). Catalysed by 4-hydroxy-tetrahydrodipicolinate reductase: dapB (RI845_07210). Alternatively: 2,3,4,5-Tetrahydrodipicolinate + NADP+ + H2O <=> (2S,4S)-4-Hydroxy-2,3,4,5-tetrahydrodipicolinate + NADPH + H+ (R04199, EC 1.17.1.8). Catalysed by 4-hydroxy-tetrahydrodipicolinate reductase: dapB.
5. 2,3,4,5-Tetrahydrodipicolinate => N-Succinyl-2-L-amino-6-oxoheptanedioate. Succinyl-CoA + 2,3,4,5-Tetrahydrodipicolinate + H2O <=> CoA + N-Succinyl-2-L-amino-6-oxoheptanedioate (R04365, EC 2.3.1.117). Catalysed by 2,3,4,5-tetrahydropyridine-2,6-dicarboxylate N-succinyltransferase: dapD (RI845_11990).
6. N-Succinyl-2-L-amino-6-oxoheptanedioate <=> N-Succinyl-LL-2,6-diaminoheptanedioate. Reaction R04475.
7. N-Succinyl-LL-2,6-diaminoheptanedioate => LL-2,6-Diaminoheptanedioate. N-Succinyl-LL-2,6-diaminoheptanedioate + H2O <=> Succinate + LL-2,6-Diaminoheptanedioate (R02734, EC 3.5.1.18). Catalysed by succinyl-diaminopimelate desuccinylase: dapE (RI845_11555).
8. LL-2,6-Diaminoheptanedioate <=> meso-2,6-Diaminoheptanedioate (R02735, EC 5.1.1.7). Catalysed by diaminopimelate epimerase: dapF (RI845_01890).
9. meso-2,6-Diaminoheptanedioate => L-Lysine. Reaction R00451.

Further reactions:
- meso-2,6-Diaminoheptanedioate => UDP-N-acetylmuramoyl-L-alanyl-gamma-D-glutamyl-meso-2,6-diaminopimelate. ATP + UDP-N-acetylmuramoyl-L-alanyl-D-glutamate + meso-2,6-Diaminoheptanedioate <=> ADP + Orthophosphate + UDP-N-acetylmuramoyl-L-alanyl-gamma-D-glutamyl-meso-2,6-diaminopimelate (R02788, EC 6.3.2.13). Catalysed by UDP-N-acetylmuramoyl-L-alanyl-D-glutamate--2,6-diaminopimelate ligase: murE (RI845_16295).
- UDP-N-acetylmuramoyl-L-alanyl-gamma-D-glutamyl-meso-2,6-diaminopimelate => UDP-N-acetylmuramoyl-L-alanyl-D-glutamyl-6-carboxy-L-lysyl-D-alanyl-D-alanine. ATP + UDP-N-acetylmuramoyl-L-alanyl-gamma-D-glutamyl-meso-2,6-diaminopimelate + D-Alanyl-D-alanine <=> ADP + Orthophosphate + UDP-N-acetylmuramoyl-L-alanyl-D-glutamyl-6-carboxy-L-lysyl-D-alanyl-D-alanine (R04617, EC 6.3.2.10). Catalysed by UDP-N-acetylmuramoyl-tripeptide--D-alanyl-D-alanine ligase: murF (RI845_16290).
- L-Homoserine <=> L-Aspartate 4-semialdehyde. L-Homoserine + NAD+ <=> L-Aspartate 4-semialdehyde + NADH + H+ (R01773, EC 1.1.1.3). Catalysed by bifunctional aspartokinase / homoserine dehydrogenase 1: thrA; bifunctional aspartokinase / homoserine dehydrogenase 2: metL.
- L-Homoserine <=> L-Aspartate 4-semialdehyde. L-Homoserine + NADP+ <=> L-Aspartate 4-semialdehyde + NADPH + H+ (R01775, EC 1.1.1.3). Catalysed by bifunctional aspartokinase / homoserine dehydrogenase 1: thrA; bifunctional aspartokinase / homoserine dehydrogenase 2: metL.

The pathway described above: Lysine biosynthesis - Thalassotalea nanhaiensis
KEGG pathway tnn00300
Class: Metabolism > Amino acid metabolism

Modules complete in this genome:
- Lysine biosynthesis, succinyl-DAP pathway, aspartate => lysine (M00016)
